# Cyld
Organism: Mus musculus (translated from human by orthology)
Modification: phosphorylation
Evidence: text mining, prediction, high-throughput screens or automatic expansion of pathway diagrams; not curated as such by hand; the effect may be indirect
Protein name: Ubiquitin carboxyl-terminal hydrolase CYLD

Proteins and sites reported downstream:
Rb1: Ser773 [Sparser; PMID 21593195]
Stat1: Tyr701 [NCI-PID; PMID 10848577, 12917689, 12917690, 12917691, 16543241, 16603398, 8565075, 8612133, 9915703]; Ser727 [NCI-PID; PMID 10848577, 12917689, 12917690, 12917691, 16543241, 16603398, 8565075, 8612133, 9915703]